Purine nucleoside salvage in Roseateles aquatilis

Class: Purine metabolism. Proteins placed by automatic annotation (unreviewed entries).

Other members. Genes: CDN99_00300 (A0A246JLB0)
